Protein neddylation in Gigaspora rosea

Class: Protein modification. Proteins placed by automatic annotation (unreviewed entries).

Other members. Genes: C2G38_2022366 (A0A397UDY2), C2G38_2195249 (A0A397UXD1), C2G38_1968817 (A0A397V5S6), C2G38_1961310 (A0A397VJC7)
